Organism: Spraguea lophii 42_110. Proteins placed by automatic annotation (unreviewed entries).

Other members. Genes: SLOPH_1436 (S7W8F9)

Pathway: phosphatidylethanolamine biosynthesis (phospholipid metabolism) in Spraguea lophii 42_110.
